Cell division > cytokinesis > preprophase microtubule organization > TON1-TRM-PP2A (TTP) preprophase band formation complex > component TON1
Arabidopsis thaliana, MapMan bin assignment (MapMan store resource 532)

Identifier: 13.4.1.2.1
Parent bin: Cell division > cytokinesis > preprophase microtubule organization > TON1-TRM-PP2A (TTP) preprophase band formation complex

Genes assigned to this bin (2):
- TON1A (tonneau family protein)
- TON1B (tonneau 1b (TON1b))
